Pantothenate biosynthesis II

Organism: Chenopodium quinoa
Source: Plant Reactome R-CQI-1119544; GO: pantothenate biosynthetic process (GO:0015940)

Inferred computationally, by protein orthology, from the curated rice pathway; names of forms and residue numbers follow that pathway's proteins.

Parent pathway: Cofactor biosyntheses

Steps in order:

Step 1. Branched-chain amino acid aminotransferase
Equation: 2OG + L-Val -> KIV + L-Glu
Location: cytosol
Enzyme or catalyst: Homologues of aminotransferase domain containing protein (LOC_OS05G48450.1), branched-chain-amino-acid:2-oxoglutarate transaminase activity (EC 2.6.1.42)
Where:
  2OG = 2-oxoglutarate(2-)
  L-Val = L-valine zwitterion
  KIV = 3-methyl-2-oxobutanoate
  L-Glu = L-glutamate(1-)
  Homologues of aminotransferase domain containing protein (LOC_OS05G48450.1) = any of AUR62003158, LOC110686173
Follows, from another pathway: dihydroxy-acid dehydratase (in Valine biosynthesis)
Followed by: step 2

Step 2. 3-methyl-2-oxobutanoate hydroxymethyltransferase
Equation: 5,10-methylene-THF + KIV + H2O -> 2-dehydropantoate + THF
Location: cytosol
Enzyme or catalyst: Homologues of 3-methyl-2-oxobutanoate hydroxymethyltransferase (LOC_OS01G12560.1), 3-methyl-2-oxobutanoate hydroxymethyltransferase activity (EC 2.1.2.11)
Where:
  5,10-methylene-THF = (6R)-5,10-methylenetetrahydrofolic acid
  2-dehydropantoate = 2-dehydropantoic acid
  THF = (6S)-5,6,7,8-tetrahydrofolate(2-)
  Homologues of 3-methyl-2-oxobutanoate hydroxymethyltransferase (LOC_OS01G12560.1) = any of LOC110714256, LOC110731588
Followed by: step 3

Step 3. 2-dehydropantoate 2-reductase
Equation: 2-dehydropantoate + NADPH + H+ -> L-pantoate + NADP+
Location: cytosol
Enzyme or catalyst: LOC110683250, 2-dehydropantoate 2-reductase activity (EC 1.1.1.169)
Where:
  L-pantoate = (R)-pantoate
Followed by: step 4

Step 4. Pantoate--beta-alanine ligase
Equation: L-pantoate + b-Ala + ATP -> PanK + PPi + AMP
Location: cytosol
Enzyme or catalyst: Homologues of pantoate--beta-alanine ligase (LOC_OS03G63490.1), pantoate-beta-alanine ligase activity (EC 6.3.2.1)
Where:
  b-Ala = beta-alanine zwitterion
  PanK = (R)-pantothenate
  Homologues of pantoate--beta-alanine ligase (LOC_OS03G63490.1) = any of LOC110731875, AUR62008875
Leads on, in another pathway, to: Pantothenate kinase (in Pantothenate and coenzyme A biosynthesis III)

Participating genes (7): AUR62003158, AUR62008875, LOC110683250, LOC110686173, LOC110714256, LOC110731588, LOC110731875